One subsystem of AGORA2 Clostridium symbiosum ATCC 14940, a genome-scale metabolic model of Clostridium symbiosum ATCC 14940, version 2.01: 148 reactions and 215 genes (part 2 of 2).

72. Glycyl-L-glutamate transport via ABC system
   ATP [cytosol] + Glycyl-L-glutamate [extracellular space] + H2O [cytosol] -> ADP [cytosol] + Glycyl-L-glutamate [cytosol] + H+ [cytosol] + phosphate [cytosol]
   Genes: (g.215864.CDS.3120 or g.215864.CDS.1747 or g.215864.CDS.4625 or g.215864.CDS.553 or g.215864.CDS.3973 or g.215864.CDS.1835 or g.215864.CDS.4080 or g.215864.CDS.4436 or g.215864.CDS.4657 or g.215864.CDS.4150) or (g.215864.CDS.3990 or g.215864.CDS.4725 or g.215864.CDS.1586) or (g.215864.CDS.640 or g.215864.CDS.4484 or g.215864.CDS.1064 or g.215864.CDS.4699 or g.215864.CDS.1652 or g.215864.CDS.4655 or g.215864.CDS.3295 or g.215864.CDS.4507 or g.215864.CDS.4285 or g.215864.CDS.295 or g.215864.CDS.4053) or (g.215864.CDS.2436 or g.215864.CDS.540 or g.215864.CDS.95 or g.215864.CDS.1172 or g.215864.CDS.4259 or g.215864.CDS.4241) or (g.215864.CDS.1334 or g.215864.CDS.4359 or g.215864.CDS.4249 or g.215864.CDS.4326 or g.215864.CDS.4464)
   MetaNetX MNXR66729

73. Transport of Glycylleucine by the Apical Pept1 Amino Acid Transporters
   Glycylleucine [extracellular space] + H+ [extracellular space] -> Glycylleucine [cytosol] + H+ [cytosol]
   Genes: (g.215864.CDS.1835 or g.215864.CDS.4436 or g.215864.CDS.4150 or g.215864.CDS.4657 or g.215864.CDS.4080 or g.215864.CDS.1747 or g.215864.CDS.4625 or g.215864.CDS.553 or g.215864.CDS.3973 or g.215864.CDS.3120) or (g.215864.CDS.1586 or g.215864.CDS.4725 or g.215864.CDS.3990) or (g.215864.CDS.640 or g.215864.CDS.1064 or g.215864.CDS.4484 or g.215864.CDS.1652 or g.215864.CDS.4699 or g.215864.CDS.4655 or g.215864.CDS.3295 or g.215864.CDS.4507 or g.215864.CDS.4053 or g.215864.CDS.295 or g.215864.CDS.4285) or (g.215864.CDS.1172 or g.215864.CDS.540 or g.215864.CDS.95 or g.215864.CDS.2436 or g.215864.CDS.4241 or g.215864.CDS.4259) or (g.215864.CDS.4359 or g.215864.CDS.1334 or g.215864.CDS.4249 or g.215864.CDS.4326 or g.215864.CDS.4464)
   MetaNetX MNXR100350

74. Glycyl-L-methionine transport via ABC system
   ATP [cytosol] + Glycyl-L-methionine [extracellular space] + H2O [cytosol] -> ADP [cytosol] + Glycyl-L-methionine [cytosol] + H+ [cytosol] + phosphate [cytosol]
   Genes: (g.215864.CDS.1835 or g.215864.CDS.4150 or g.215864.CDS.4657 or g.215864.CDS.4436 or g.215864.CDS.4080 or g.215864.CDS.3120 or g.215864.CDS.1747 or g.215864.CDS.4625 or g.215864.CDS.553 or g.215864.CDS.3973) or (g.215864.CDS.4725 or g.215864.CDS.3990 or g.215864.CDS.1586) or (g.215864.CDS.1064 or g.215864.CDS.4484 or g.215864.CDS.4699 or g.215864.CDS.1652 or g.215864.CDS.640 or g.215864.CDS.4507 or g.215864.CDS.4053 or g.215864.CDS.4285 or g.215864.CDS.295 or g.215864.CDS.4655 or g.215864.CDS.3295) or (g.215864.CDS.1172 or g.215864.CDS.540 or g.215864.CDS.2436 or g.215864.CDS.95 or g.215864.CDS.4241 or g.215864.CDS.4259) or (g.215864.CDS.4326 or g.215864.CDS.4464 or g.215864.CDS.4249 or g.215864.CDS.4359 or g.215864.CDS.1334)
   MetaNetX MNXR66730

75. Glycyl-L-phenylalanine transport via ABC system
   ATP [cytosol] + Glycylphenylalanine [extracellular space] + H2O [cytosol] -> ADP [cytosol] + Glycylphenylalanine [cytosol] + H+ [cytosol] + phosphate [cytosol]
   Genes: (g.215864.CDS.4150 or g.215864.CDS.4657 or g.215864.CDS.4436 or g.215864.CDS.4080 or g.215864.CDS.1835 or g.215864.CDS.3973 or g.215864.CDS.1747 or g.215864.CDS.553 or g.215864.CDS.4625 or g.215864.CDS.3120) or (g.215864.CDS.1586 or g.215864.CDS.3990 or g.215864.CDS.4725) or (g.215864.CDS.640 or g.215864.CDS.4484 or g.215864.CDS.1064 or g.215864.CDS.1652 or g.215864.CDS.4699 or g.215864.CDS.4655 or g.215864.CDS.3295 or g.215864.CDS.4507 or g.215864.CDS.295 or g.215864.CDS.4285 or g.215864.CDS.4053) or (g.215864.CDS.1172 or g.215864.CDS.95 or g.215864.CDS.540 or g.215864.CDS.2436 or g.215864.CDS.4241 or g.215864.CDS.4259) or (g.215864.CDS.4249 or g.215864.CDS.4359 or g.215864.CDS.1334 or g.215864.CDS.4326 or g.215864.CDS.4464)
   MetaNetX MNXR29610

76. Glycyl-L-proline transport via ABC system
   ATP [cytosol] + Glycylproline [extracellular space] + H2O [cytosol] -> ADP [cytosol] + Glycylproline [cytosol] + H+ [cytosol] + phosphate [cytosol]
   Genes: (g.215864.CDS.1747 or g.215864.CDS.4625 or g.215864.CDS.553 or g.215864.CDS.3973 or g.215864.CDS.3120 or g.215864.CDS.1835 or g.215864.CDS.4080 or g.215864.CDS.4657 or g.215864.CDS.4436 or g.215864.CDS.4150) or (g.215864.CDS.4725 or g.215864.CDS.3990 or g.215864.CDS.1586) or (g.215864.CDS.4285 or g.215864.CDS.295 or g.215864.CDS.4053 or g.215864.CDS.4507 or g.215864.CDS.3295 or g.215864.CDS.4655 or g.215864.CDS.1652 or g.215864.CDS.4699 or g.215864.CDS.4484 or g.215864.CDS.1064 or g.215864.CDS.640) or (g.215864.CDS.1172 or g.215864.CDS.540 or g.215864.CDS.2436 or g.215864.CDS.95 or g.215864.CDS.4241 or g.215864.CDS.4259) or (g.215864.CDS.4464 or g.215864.CDS.4326 or g.215864.CDS.4359 or g.215864.CDS.1334 or g.215864.CDS.4249)
   MetaNetX MNXR27780

77. Glycyl-L-tyrosine transport via ABC system
   ATP [cytosol] + Glycyl-L-tyrosine [extracellular space] + H2O [cytosol] -> ADP [cytosol] + Glycyl-L-tyrosine [cytosol] + H+ [cytosol] + phosphate [cytosol]
   Genes: (g.215864.CDS.1835 or g.215864.CDS.4436 or g.215864.CDS.4150 or g.215864.CDS.4657 or g.215864.CDS.4080 or g.215864.CDS.3120 or g.215864.CDS.1747 or g.215864.CDS.4625 or g.215864.CDS.553 or g.215864.CDS.3973) or (g.215864.CDS.1586 or g.215864.CDS.3990 or g.215864.CDS.4725) or (g.215864.CDS.4655 or g.215864.CDS.3295 or g.215864.CDS.4507 or g.215864.CDS.295 or g.215864.CDS.4285 or g.215864.CDS.4053 or g.215864.CDS.640 or g.215864.CDS.4484 or g.215864.CDS.1064 or g.215864.CDS.1652 or g.215864.CDS.4699) or (g.215864.CDS.95 or g.215864.CDS.540 or g.215864.CDS.2436 or g.215864.CDS.1172 or g.215864.CDS.4259 or g.215864.CDS.4241) or (g.215864.CDS.4464 or g.215864.CDS.4326 or g.215864.CDS.4359 or g.215864.CDS.1334 or g.215864.CDS.4249)
   MetaNetX MNXR29611

78. glycine reversible transport via sodium symport
   Glycine [extracellular space] + Sodium [extracellular space] <-> Glycine [cytosol] + Sodium [cytosol]
   Genes: g.215864.CDS.1206
   MetaNetX MNXR2779

79. guanine transport in via proton symport
   Guanine [extracellular space] + H+ [extracellular space] -> Guanine [cytosol] + H+ [cytosol]

80. H2O Transport via Diffusion
   H2O [extracellular space] <-> H2O [cytosol]
   MetaNetX MNXR98641

81. hydrogen transport
   Hydrogen [cytosol] <-> Hydrogen [extracellular space]
   MetaNetX MNXR69200

82. Heme transport via ABC system, EC 3.6.3.41
   ATP [cytosol] + H2O [cytosol] + Protoheme [extracellular space] -> ADP [cytosol] + H+ [cytosol] + Protoheme [cytosol] + phosphate [cytosol]
   MetaNetX MNXR76153

83. Mercury (Hg+2) ABC transporter
   ATP [cytosol] + H2O [cytosol] + Hg2+ [cytosol] -> ADP [cytosol] + H+ [cytosol] + Hg2+ [extracellular space] + phosphate [cytosol]
   Genes: g.215864.CDS.971 or g.215864.CDS.618 or g.215864.CDS.2100 or g.215864.CDS.4463
   MetaNetX MNXR2956

84. L-histidine reversible transport via proton symport
   H+ [extracellular space] + L-histidine [extracellular space] <-> H+ [cytosol] + L-histidine [cytosol]
   MetaNetX MNXR2972

85. L-isoleucine transport via ABC system
   ATP [cytosol] + H2O [cytosol] + L-isoleucine [extracellular space] -> ADP [cytosol] + H+ [cytosol] + L-isoleucine [cytosol] + phosphate [cytosol]
   Genes: (g.215864.CDS.4691 or g.215864.CDS.3817) or (g.215864.CDS.3453 or g.215864.CDS.4090) or (g.215864.CDS.3947 or g.215864.CDS.3613) or (g.215864.CDS.3394 or g.215864.CDS.4411) or (g.215864.CDS.4235 or g.215864.CDS.3071)
   MetaNetX MNXR3094

86. L-isoleucine reversible transport via proton symport
   H+ [extracellular space] + L-isoleucine [extracellular space] <-> H+ [cytosol] + L-isoleucine [cytosol]
   Genes: g.215864.CDS.2208 or g.215864.CDS.1107
   MetaNetX MNXR3095

87. L-leucine transport via ABC system
   ATP [cytosol] + H2O [cytosol] + L-leucine [extracellular space] -> ADP [cytosol] + H+ [cytosol] + L-leucine [cytosol] + phosphate [cytosol]
   Genes: (g.215864.CDS.3817 or g.215864.CDS.4691) or (g.215864.CDS.4090 or g.215864.CDS.3453) or (g.215864.CDS.3947 or g.215864.CDS.3613) or (g.215864.CDS.3394 or g.215864.CDS.4411) or (g.215864.CDS.4235 or g.215864.CDS.3071)
   MetaNetX MNXR3222

88. L-leucine reversible transport via proton symport
   H+ [extracellular space] + L-leucine [extracellular space] <-> H+ [cytosol] + L-leucine [cytosol]
   Genes: g.215864.CDS.2208 or g.215864.CDS.1107
   MetaNetX MNXR3223

89. levanbiose transport
   ATP [cytosol] + H2O [cytosol] + Levanbiose [extracellular space] -> ADP [cytosol] + H+ [cytosol] + Levanbiose [cytosol] + phosphate [cytosol]

90. maltohexaose transport via ABC system
   ATP [cytosol] + H2O [cytosol] + Maltohexaose [extracellular space] -> ADP [cytosol] + H+ [cytosol] + Maltohexaose [cytosol] + phosphate [cytosol]
   Genes: g.215864.CDS.2578 or g.215864.CDS.2893
   MetaNetX MNXR55687

91. Maltotriose transport via ABC system, EC 3.6.3
   ATP [cytosol] + H2O [cytosol] + maltotriose [extracellular space] -> ADP [cytosol] + H+ [cytosol] + maltotriose [cytosol] + phosphate [cytosol]
   Genes: unknown gene and g.215864.CDS.2893 and g.215864.CDS.2578 and unknown gene
   MetaNetX MNXR55689

92. maltose transport via ABC system, EC 3.6.3.19
   ATP [cytosol] + H2O [cytosol] + Maltose [extracellular space] -> ADP [cytosol] + H+ [cytosol] + Maltose [cytosol] + phosphate [cytosol]
   Genes: (g.215864.CDS.2740 or g.215864.CDS.219) or (g.215864.CDS.2578 and unknown gene and g.215864.CDS.2893)
   MetaNetX MNXR3403

93. maltose transport via PEP:Pyr PTS
   Maltose [extracellular space] + Phosphoenolpyruvate [cytosol] -> Maltose 6-phosphate [cytosol] + Pyruvate [cytosol]
   Genes: g.215864.CDS.779 and g.215864.CDS.779 and g.215864.CDS.3339 and unknown gene
   MetaNetX MNXR3404

94. D-mannose transport via PEP:Pyr PTS
   D-Mannose [extracellular space] + Phosphoenolpyruvate [cytosol] -> D-Mannose 6-phosphate [cytosol] + Pyruvate [cytosol]
   Genes: g.215864.CDS.3339 and unknown genes
   MetaNetX MNXR3429

95. L-methionyl-L-alanine transport via ABC system
   ATP [cytosol] + H2O [cytosol] + L-methionyl-L-alanine [extracellular space] -> ADP [cytosol] + H+ [cytosol] + L-methionyl-L-alanine [cytosol] + phosphate [cytosol]
   Genes: (g.215864.CDS.3120 or g.215864.CDS.3973 or g.215864.CDS.1747 or g.215864.CDS.4625 or g.215864.CDS.553 or g.215864.CDS.4080 or g.215864.CDS.4150 or g.215864.CDS.4436 or g.215864.CDS.4657 or g.215864.CDS.1835) or (g.215864.CDS.4725 or g.215864.CDS.3990 or g.215864.CDS.1586) or (g.215864.CDS.640 or g.215864.CDS.4699 or g.215864.CDS.1652 or g.215864.CDS.1064 or g.215864.CDS.4484 or g.215864.CDS.3295 or g.215864.CDS.4655 or g.215864.CDS.4053 or g.215864.CDS.295 or g.215864.CDS.4285 or g.215864.CDS.4507) or (g.215864.CDS.4241 or g.215864.CDS.4259 or g.215864.CDS.1172 or g.215864.CDS.540 or g.215864.CDS.95 or g.215864.CDS.2436) or (g.215864.CDS.4464 or g.215864.CDS.4326 or g.215864.CDS.4359 or g.215864.CDS.1334 or g.215864.CDS.4249)
   MetaNetX MNXR79907

96. D-methionine transport via ABC system
   ATP [cytosol] + H2O [cytosol] + D-Methionine [extracellular space] -> ADP [cytosol] + H+ [cytosol] + D-Methionine [cytosol] + phosphate [cytosol]
   Genes: unknown gene and (g.215864.CDS.1201 or g.215864.CDS.4064) and (g.215864.CDS.4514 or g.215864.CDS.1547)
   MetaNetX MNXR3489

97. L-methionine S-oxide transport via ABC system
   ATP [cytosol] + H2O [cytosol] + L-Methionine Sulfoxide [extracellular space] -> ADP [cytosol] + H+ [cytosol] + L-Methionine Sulfoxide [cytosol] + phosphate [cytosol]
   Genes: unknown gene and (g.215864.CDS.1547 or g.215864.CDS.4514) and (g.215864.CDS.1201 or g.215864.CDS.4064)
   MetaNetX MNXR3496

98. L-methionine R-oxide transport via ABC system
   ATP [cytosol] + H2O [cytosol] + L-methionine-R-sulfoxide [extracellular space] -> ADP [cytosol] + H+ [cytosol] + L-methionine-R-sulfoxide [cytosol] + phosphate [cytosol]
   Genes: unknown gene and (g.215864.CDS.1201 or g.215864.CDS.4064) and (g.215864.CDS.4514 or g.215864.CDS.1547)
   MetaNetX MNXR27805

99. L-methionine transport via ABC system
   ATP [cytosol] + H2O [cytosol] + L-methionine [extracellular space] -> ADP [cytosol] + H+ [cytosol] + L-methionine [cytosol] + phosphate [cytosol]
   Genes: (g.215864.CDS.1201 or g.215864.CDS.4064) and unknown gene and (g.215864.CDS.4514 or g.215864.CDS.1547)
   MetaNetX MNXR3503

100. Menaquinone secretion (menaquinone 7)
   Menaquinone 7 [extracellular space] -> Menaquinone 7 [cytosol]
   MetaNetX MNXR80882

101. mannitol transport via PEP:Pyr PTS
   D-Mannitol [extracellular space] + Phosphoenolpyruvate [cytosol] -> D-Mannitol 1-phosphate [cytosol] + Pyruvate [cytosol]
   Genes: g.215864.CDS.622 and g.215864.CDS.622 and unknown gene and g.215864.CDS.227 and g.215864.CDS.3339
   MetaNetX MNXR38088

102. manganese transport in via proton symport
   H+ [extracellular space] + Mn2+ [extracellular space] -> H+ [cytosol] + Mn2+ [cytosol]
   Genes: g.215864.CDS.809
   MetaNetX MNXR69476

103. sodium transport out via proton antiport
   H+ [extracellular space] + Sodium [cytosol] -> H+ [cytosol] + Sodium [extracellular space]
   Genes: (g.215864.CDS.3687 or g.215864.CDS.1655) or ((g.215864.CDS.1171 or g.215864.CDS.4654 or g.215864.CDS.327 or g.215864.CDS.3321) and (g.215864.CDS.3687 or g.215864.CDS.1655))

104. Transport of Ammonium ion, EC 3.2.1.18
   Ammonium [extracellular space] <-> Ammonium [cytosol]
   MetaNetX MNXR82602

105. O2 Transport (Diffusion)
   O2 [extracellular space] <-> O2 [cytosol]
   MetaNetX MNXR102090

106. Octadecanoate transport via proton symport
   H+ [extracellular space] + octadecanoate (n-C18:0) [extracellular space] -> H+ [cytosol] + octadecanoate (n-C18:0) [cytosol]
   MetaNetX MNXR3943

107. Lead (Pb+2) ABC transporter
   ATP [cytosol] + H2O [cytosol] + Lead [cytosol] -> ADP [cytosol] + H+ [cytosol] + Lead [extracellular space] + phosphate [cytosol]
   Genes: g.215864.CDS.971 or g.215864.CDS.618 or g.215864.CDS.2100 or g.215864.CDS.4463
   MetaNetX MNXR94339

108. L-phenylalanine reversible transport via proton symport
   H+ [extracellular space] + L-phenylalanine [extracellular space] <-> H+ [cytosol] + L-phenylalanine [cytosol]
   Genes: g.215864.CDS.776 and unknown gene
   MetaNetX MNXR29122

109. phosphate transport via ABC system, EC 3.6.3.27
   ATP [cytosol] + H2O [cytosol] + phosphate [extracellular space] -> ADP [cytosol] + H+ [cytosol] + 2 phosphate [cytosol]
   Genes: g.215864.CDS.1800 and g.215864.CDS.1460 and g.215864.CDS.1609 and g.215864.CDS.1346
   MetaNetX MNXR4293

110. PIt6b irreversible
   H+ [extracellular space] + phosphate [extracellular space] -> H+ [cytosol] + phosphate [cytosol]
   Genes: g.215864.CDS.3406

111. PIt7ir
   3 Sodium [extracellular space] + phosphate [extracellular space] -> 3 Sodium [cytosol] + phosphate [cytosol]
   Genes: g.215864.CDS.1695 or g.215864.CDS.3786

112. Pantothenate sodium symporter
   Sodium [extracellular space] + (R)-Pantothenate [extracellular space] -> Sodium [cytosol] + (R)-Pantothenate [cytosol]
   Genes: g.215864.CDS.2063 or g.215864.CDS.606
   MetaNetX MNXR103054

113. Diphosphate export via proton symport
   H+ [cytosol] + Diphosphate [cytosol] -> H+ [extracellular space] + Diphosphate [extracellular space]
   Genes: g.215864.CDS.3406
   MetaNetX MNXR29077

114. L-proline transport via ABC system
   ATP [cytosol] + H2O [cytosol] + L-proline [extracellular space] -> ADP [cytosol] + H+ [cytosol] + phosphate [cytosol] + L-proline [cytosol]
   Genes: (g.215864.CDS.2065 or g.215864.CDS.3560) or g.215864.CDS.3669
   MetaNetX MNXR4453

115. Putrescine-ABC transport, EC 3.6.3.31
   ATP [cytosol] + H2O [cytosol] + Putrescine [extracellular space] -> ADP [cytosol] + H+ [cytosol] + phosphate [cytosol] + Putrescine [cytosol]
   Genes: unknown genes and g.215864.CDS.3047 and g.215864.CDS.3939 and unknown genes and (g.215864.CDS.3597 or g.215864.CDS.1218 or g.215864.CDS.3923)
   MetaNetX MNXR29076

116. Pyridoxamine transport via ECF transporter
   ATP [cytosol] + H2O [cytosol] + Pyridoxamine [extracellular space] -> ADP [cytosol] + H+ [cytosol] + phosphate [cytosol] + Pyridoxamine [cytosol]

117. Pyridoxine transport via ECF transporter
   ATP [cytosol] + H2O [cytosol] + Pyridoxine [extracellular space] -> ADP [cytosol] + H+ [cytosol] + phosphate [cytosol] + Pyridoxine [cytosol]

118. Pyridoxal transport via ECF transporter
   ATP [cytosol] + H2O [cytosol] + Pyridoxal [extracellular space] -> ADP [cytosol] + H+ [cytosol] + phosphate [cytosol] + Pyridoxal [cytosol]

119. riboflavin transport in via proton symport reversible
   H+ [extracellular space] + Riboflavin [extracellular space] <-> H+ [cytosol] + Riboflavin [cytosol]
   Genes: g.215864.CDS.1724
   MetaNetX MNXR4624

120. salicin transport via PEP:Pyr PTS
   Phosphoenolpyruvate [cytosol] + Salicin [extracellular space] -> Pyruvate [cytosol] + Salicin 6-phosphate [cytosol]
   Genes: g.215864.CDS.3339 and unknown genes
   MetaNetX MNXR55898

121. D sorbitol transport via PEPPyr PTS
   Phosphoenolpyruvate [cytosol] + D-glucitol [extracellular space] -> Pyruvate [cytosol] + D-Sorbitol 6-phosphate [cytosol]
   Genes: unknown genes and g.215864.CDS.3339
   MetaNetX MNXR4785

122. L-serine reversible transport via proton symport
   H+ [extracellular space] + L-serine [extracellular space] <-> H+ [cytosol] + L-serine [cytosol]
   MetaNetX MNXR104352

123. Siroheme transport via ABC system
   ATP [cytosol] + H2O [cytosol] + Siroheme [extracellular space] -> ADP [cytosol] + H+ [cytosol] + phosphate [cytosol] + Siroheme [cytosol]

124. sulfate transport in via proton symport
   H+ [extracellular space] + sulfate [extracellular space] <-> H+ [cytosol] + sulfate [cytosol]
   Genes: g.215864.CDS.3186
   MetaNetX MNXR4870

125. spermidine transport via ABC system, EC 3.6.3.31
   ATP [cytosol] + H2O [cytosol] + Spermidine [extracellular space] -> ADP [cytosol] + H+ [cytosol] + phosphate [cytosol] + Spermidine [cytosol]
   Genes: g.215864.CDS.3047 and unknown genes and g.215864.CDS.3939 and unknown genes and (g.215864.CDS.3597 or g.215864.CDS.3923 or g.215864.CDS.1218)
   MetaNetX MNXR29075

126. succinate transport via proton symport
   H+ [extracellular space] + Succinate [extracellular space] <-> H+ [cytosol] + Succinate [cytosol]
   MetaNetX MNXR4949

127. sucrose transport via PEP:Pyr PTS, EC 2.7.1.69
   Phosphoenolpyruvate [cytosol] + Sucrose [extracellular space] -> Pyruvate [cytosol] + Sucrose 6-phosphate [cytosol]
   Genes: unknown genes and g.215864.CDS.3339 and unknown gene
   MetaNetX MNXR4963

128. Thiamine Transport in via Proton Antiport
   H+ [cytosol] + Thiamin [extracellular space] <-> H+ [extracellular space] + Thiamin [cytosol]
   Genes: g.215864.CDS.197 or g.215864.CDS.1170
   MetaNetX MNXR104829

129. L-threonine reversible transport via proton symport
   H+ [extracellular space] + L-threonine [extracellular space] <-> H+ [cytosol] + L-threonine [cytosol]
   MetaNetX MNXR5067

130. trehalose transport via PEP:Pyr PTS, EC 2.7.1.69
   Phosphoenolpyruvate [cytosol] + Trehalose [extracellular space] -> Pyruvate [cytosol] + alpha,alpha-Trehalose 6-phosphate [cytosol]
   Genes: unknown gene and g.215864.CDS.3339 and unknown genes
   MetaNetX MNXR5126

131. L-tryptophan reversible transport via proton symport
   H+ [extracellular space] + L-tryptophan [extracellular space] <-> H+ [cytosol] + L-tryptophan [cytosol]
   Genes: g.215864.CDS.776
   MetaNetX MNXR5145

132. L-tyrosine reversible transport via proton symport
   H+ [extracellular space] + L-tyrosine [extracellular space] <-> H+ [cytosol] + L-tyrosine [cytosol]
   Genes: g.215864.CDS.776
   MetaNetX MNXR5180

133. uracil transport in via proton symport reversible
   H+ [extracellular space] + uracil [extracellular space] <-> H+ [cytosol] + uracil [cytosol]
   Genes: (g.215864.CDS.1170 or g.215864.CDS.197) or g.215864.CDS.1649
   MetaNetX MNXR5294

134. L-valine transport via ABC system
   ATP [cytosol] + H2O [cytosol] + L-valine [extracellular space] -> ADP [cytosol] + H+ [cytosol] + phosphate [cytosol] + L-valine [cytosol]
   Genes: (g.215864.CDS.4691 or g.215864.CDS.3817) or (g.215864.CDS.4090 or g.215864.CDS.3453) or (g.215864.CDS.3947 or g.215864.CDS.3613) or (g.215864.CDS.3394 or g.215864.CDS.4411) or (g.215864.CDS.3071 or g.215864.CDS.4235)
   MetaNetX MNXR5322

135. L-valine reversible transport via proton symport
   H+ [extracellular space] + L-valine [extracellular space] <-> H+ [cytosol] + L-valine [cytosol]
   Genes: g.215864.CDS.2208 or g.215864.CDS.1107
   MetaNetX MNXR5323

136. zinc transport via ABC system, EC 3.6.3.5
   ATP [cytosol] + H2O [cytosol] + Zinc [extracellular space] -> ADP [cytosol] + H+ [cytosol] + phosphate [cytosol] + Zinc [cytosol]
   Genes: (g.215864.CDS.2881 or g.215864.CDS.2641) and (g.215864.CDS.2549 or g.215864.CDS.1976) and (g.215864.CDS.2895 or g.215864.CDS.2326)
   MetaNetX MNXR5385

137. Major Facilitator (Mfs) Tcdb:2.A.18.6.3
   L-glutamate [extracellular space] + Sodium [extracellular space] -> L-glutamate [cytosol] + Sodium [cytosol]

138. Y+Lat2 Utilized Transport
   L-arginine [extracellular space] + Ornithine [cytosol] <-> L-arginine [cytosol] + Ornithine [extracellular space]
   Genes: g.215864.CDS.4144 or g.215864.CDS.2759 or g.215864.CDS.3970 or g.215864.CDS.3685 or g.215864.CDS.3533 or g.215864.CDS.2947 or g.215864.CDS.28 or g.215864.CDS.1038 or g.215864.CDS.4207 or g.215864.CDS.4355
   MetaNetX MNXR30738

139. Major Facilitator(MFS) TCDB:2.A.1.14.6
   Chloride [extracellular space] <-> Chloride [cytosol]
   MetaNetX MNXR1218

140. Copper transport via ABC system, EC 3.6.3.4
   ATP [cytosol] + Cu2+ [extracellular space] + H2O [cytosol] -> ADP [cytosol] + Cu2+ [cytosol] + H+ [cytosol] + phosphate [cytosol]
   Genes: g.215864.CDS.2100 or g.215864.CDS.4463 or g.215864.CDS.618 or g.215864.CDS.971
   MetaNetX MNXR19990

141. Copper export via ATPase, EC 3.6.3, 3.6.3.4
   ATP [cytosol] + Cu2+ [cytosol] + H2O [cytosol] -> ADP [cytosol] + Cu2+ [extracellular space] + H+ [cytosol] + phosphate [cytosol]
   Genes: g.215864.CDS.618 or g.215864.CDS.4463 or g.215864.CDS.2100 or g.215864.CDS.971
   MetaNetX MNXR19990

142. H+/K+ Gastric/Non-Gastric P-ATPase And ABC ATPase, EC 3.6.3.10, 3.6.3.12
   ATP [cytosol] + H2O [cytosol] + potassium [extracellular space] -> ADP [cytosol] + H+ [extracellular space] + potassium [cytosol] + phosphate [cytosol]
   Genes: g.215864.CDS.1250 or g.215864.CDS.1878 or g.215864.CDS.1647
   MetaNetX MNXR100657

143. potassium transport via uniport reversible (facilitated diffusion)
   potassium [extracellular space] <-> potassium [cytosol]
   MetaNetX MNXR3189

144. potassium proton antiporter irreversible
   H+ [extracellular space] + potassium [cytosol] -> H+ [cytosol] + potassium [extracellular space]
   Genes: g.215864.CDS.771 or (g.215864.CDS.2649 or g.215864.CDS.3765) or (g.215864.CDS.2428 or g.215864.CDS.3808 or g.215864.CDS.3690) or g.215864.CDS.862

145. magnesium transport via ABC system, EC 3.6.3.2
   ATP [cytosol] + H2O [cytosol] + magnesium [extracellular space] -> ADP [cytosol] + H+ [cytosol] + magnesium [cytosol] + phosphate [cytosol]
   MetaNetX MNXR3513

146. magnesium transport in/out via permease (no H+)
   magnesium [cytosol] <-> magnesium [extracellular space]
   Genes: (g.215864.CDS.2291 or g.215864.CDS.3355) or g.215864.CDS.1222
   MetaNetX MNXR3516

147. D-ribose transport out via ABC system
   ATP [cytosol] + H2O [cytosol] + D-ribose [cytosol] -> ADP [cytosol] + H+ [cytosol] + phosphate [cytosol] + D-ribose [extracellular space]
   Genes: (g.215864.CDS.996 or g.215864.CDS.1562 or g.215864.CDS.1537 or g.215864.CDS.3747 or g.215864.CDS.1667 or g.215864.CDS.4666 or g.215864.CDS.1290 or g.215864.CDS.4727 or g.215864.CDS.2562 or g.215864.CDS.3639 or g.215864.CDS.1768 or g.215864.CDS.3279 or g.215864.CDS.2536 or g.215864.CDS.3590 or g.215864.CDS.1440 or g.215864.CDS.3110 or g.215864.CDS.3539) and (g.215864.CDS.1915 or g.215864.CDS.3229 or g.215864.CDS.3627) and g.215864.CDS.3435 and (g.215864.CDS.1328 or g.215864.CDS.1787 or g.215864.CDS.3513 or g.215864.CDS.2664 or g.215864.CDS.1619 or g.215864.CDS.3525 or g.215864.CDS.1180 or g.215864.CDS.3493 or g.215864.CDS.2383 or g.215864.CDS.3074 or g.215864.CDS.3420 or g.215864.CDS.4607)
   MetaNetX MNXR69860

148. D-ribose transport via ABC system, EC 3.6.3.17
   ATP [cytosol] + H2O [cytosol] + D-ribose [extracellular space] -> ADP [cytosol] + H+ [cytosol] + phosphate [cytosol] + D-ribose [cytosol]
   Genes: (g.215864.CDS.1915 or g.215864.CDS.3229 or g.215864.CDS.3627) and (g.215864.CDS.1667 or g.215864.CDS.4727 or g.215864.CDS.1290 or g.215864.CDS.4666 or g.215864.CDS.1537 or g.215864.CDS.3747 or g.215864.CDS.996 or g.215864.CDS.1562 or g.215864.CDS.3539 or g.215864.CDS.3110 or g.215864.CDS.1440 or g.215864.CDS.3279 or g.215864.CDS.2536 or g.215864.CDS.1768 or g.215864.CDS.3590 or g.215864.CDS.2562 or g.215864.CDS.3639) and (g.215864.CDS.3420 or g.215864.CDS.4607 or g.215864.CDS.3493 or g.215864.CDS.2383 or g.215864.CDS.3074 or g.215864.CDS.1619 or g.215864.CDS.3525 or g.215864.CDS.1180 or g.215864.CDS.1787 or g.215864.CDS.1328 or g.215864.CDS.3513 or g.215864.CDS.2664) and g.215864.CDS.3435
   MetaNetX MNXR69860

Subsystem: Transport, extracellular